A KEGG organism pathway
Organism: Suncus etruscus (white-toothed pygmy shrew) (Eukaryotes > Animals > Mammals > Eulipotyphla)
The steps and any description are KEGG's general ones. This genome's genes are matched to them by orthology.

[Interactions and regulation (reference wiring, genes placed by orthology)]
* The complex of VCL + TLN1/TLN2 activates ACTG1/ACTB.
* The complex of ITGA5 + ITGB1 activates SRC and PTK2.
* The complex of ITGA5 + ITGB1 binds ACTN1/ACTN4, ILK and TLN1/TLN2.
* TLN1/TLN2 binds VCL.
* ILK activates ACTG1/ACTB.
* ACTN1/ACTN4 activates ACTG1/ACTB.
* PTK2 binds TLN1/TLN2.
* PTK2 activates CTTN/HCLS1, the complex of BCAR1 + CRK/CRKL and PXN by phosphorylation.
* PTK2 indirectly activates RHOA.
* RHOA activates DIAPH1 and ROCK1/ROCK2.
* DIAPH1 indirectly activates ACTG1/ACTB.
* ROCK1/ROCK2 activates MYL2 group (MYL2, MYL7, MYL9, MYL11, 126003803 [MYL12], 126003804 [MYL12]) by phosphorylation.
* MYL2 group indirectly activates ACTG1/ACTB.
* PXN activates the complex of BCAR1 + CRK/CRKL.
* PXN indirectly activates CDC42 group (CDC42, 125994825 [CDC42], 125998704 [CDC42], 126018299 [CDC42], 126024665 [CDC42], 126028736 [CDC42]).
* The complex of BCAR1 + CRK/CRKL activates ELMO1/ELMO2.
* CTTN/HCLS1 activates CRK/CRKL and ACTR2 group (ACTR2, ACTR3, ARPC5L, ARPC5, ARPC1B, ARPC1A, ARPC2, 126001964 [ARPC3], 126013945 [ARPC3], 126030661 [ARPC3]).
* ACTR2 group activates ACTG1/ACTB.
* SRC binds TLN1/TLN2.
* SRC activates CTTN/HCLS1, the complex of BCAR1 + CRK/CRKL and PXN by phosphorylation.
* SRC indirectly activates RHOA.
* The complex of DOCK1 + ELMO1/ELMO2 activates RAC1.
* RAC1 activates WASF1/WASF2.
* WASF1/WASF2 activates ACTR2 group.
* CDC42 group binds WASL.
* WASL activates ACTR2 group.
* WASL binds VCL.
* VCL binds PFN1 group (PFN1, PFN3, PFN4, PFN2).
* 1-Phosphatidyl-1D-myo-inositol 5-phosphate activates EGFR.
* EGFR activates PIK3CD group (PIK3CD, PIK3CB, PIK3CA, PIK3R1, PIK3R3, PIK3R2).
* PIK3CD group activates Phosphatidylinositol-3,4,5-trisphosphate.
* Phosphatidylinositol-3,4,5-trisphosphate activates CYTH4 group (CYTH4, CYTH1, CYTH2, CYTH3) and AKT3/AKT2/AKT1.
* CYTH4 group activates ARF6.
* ARF6 activates ARF1 group (ARF1, 126009031 [ARF1_2], 126019502 [ARF1_2], 126025953 [ARF1_2], 126027109 [ARF1_2]).
* ARF1 group activates WASF1/WASF2.
* AKT3/AKT2/AKT1 activates MDM2/125999459 [MDM2] by phosphorylation.
* AKT3/AKT2/AKT1 indirectly activates RPS6KB1/RPS6KB2 by phosphorylation.
* AKT3/AKT2/AKT1 inhibits FOXO1 group (FOXO1, FOXO3, FOXO4, FOXO6) and GSK3A/GSK3B by phosphorylation.
* MDM2/125999459 [MDM2] inhibits TP53.
* TP53 induces expression of BCL2L1 and BCL2.
* ATM activates TP53.
* PLCB1 group (PLCB1, PLCB3, PLCB4, PLCB2, PLCD1, PLCD4, PLCD3, PLCE1, PLCG1, PLCG2, PLCZ1) activates D-myo-Inositol 1,4,5-trisphosphate.
* D-myo-Inositol 1,4,5-trisphosphate activates ITPR1/ITPR2/ITPR3.
* ITPR1/ITPR2/ITPR3 activates Calcium cation.
* Calcium cation activates CAST.
* CAST inhibits the complex of CAPNS1 + CAPN1/CAPN2.
* CAPN1/CAPN2 inhibits TP53 by phosphorylation.
* BNIP3 activates PPID.
* The complex of HKDC1 group (HKDC1, HK3, HK2, HK1) + VDAC1 indirectly inhibits BAX.
* BAX indirectly activates 126002106 [CYC] group (126002106 [CYC], 126009755 [CYC], 126013516 [CYC], 126015739 [CYC], 126016071 [CYC], 126020038 [CYC], 126020042 [CYC], 126024011 [CYC], 126031102 [CYC]).
* IL1B activates IL1R1.
* IL1R1 indirectly activates TRAF6.
* TRAF6 activates the complex of TAB1/TAB2/TAB3 + MAP3K7.
* The complex of TAB1/TAB2/TAB3 + MAP3K7 activates CHUK/IKBKB by phosphorylation.
* Lipopolysaccharide activates CD14.
* CD14 activates TLR4.
* TLR4 indirectly activates TRAF6.
* 126016054 [CASP4]/126016453 [CASP4] indirectly activates IL1B and IL18.
* TNF activates TNFRSF1A.
* TNFRSF1A activates the complex of TRAF2 + RIPK1 + TRADD.
* The complex of TRAF2 + RIPK1 + TRADD activates the complex of TAB1/TAB2/TAB3 + MAP3K7.
* TLR5 indirectly activates TRAF6.
* UBE2N activates TRAF2 by ubiquitination.
* TNIP1 inhibits IKBKG.
* The complex of CHUK/IKBKB + IKBKG phosphorylates NFKBIA/NFKBIB.
* NFKBIA/NFKBIB dissociates from the complex of NFKB1 + RELA.
* The complex of NFKB1 + RELA induces expression of TNF, CXCL8 and TIFA.
* The complex of RBX1 group (RBX1, CUL1, SKP1, 126032651 [RBX1], 126032439 [CUL1], 126001960 [SKP1], 126001977 [SKP1], 126004511 [SKP1], 126016286 [SKP1], 126020554 [SKP1], 126026111 [SKP1]) + FBXW11/BTRC + UBE2D2 group (UBE2D2, UBE2D3, UBE2D1, 126009645 [UBE2D]) activates NFKBIA/NFKBIB by ubiquitination.
* U2AF1/U2AF1L4 induces expression of CXCL8, CCL5 and IL1B.
* Diacylglycerol activates PRKCD/PRKCE/PRKCQ.
* PRKCD/PRKCE/PRKCQ indirectly activates TRAF2.
* TRAF2 activates RIPK1.
* RIPK1 activates the complex of TAB1/TAB2/TAB3 + MAP3K7.
* The complex of RBCK1 + RNF31 + SHARPIN activates RIPK1 by ubiquitination.
* Diacylglycerol indirectly activates the complex of BCL10 + MALT1.
* The complex of BCL10 + MALT1 activates TRAF6.
* D-glycero-beta-D-manno-Heptose 1,7-bisphosphate indirectly activates TIFA.
* TIFA activates TRAF6.
* UBE2N activates TRAF6.
* The complex of NOD1 + ARHGEF2 activates RIPK2.
* RIPK2 activates CHUK/IKBKB by phosphorylation.
* RIPK2 indirectly activates MAPK9/MAPK10/MAPK8.
* RIPK2 indirectly induces expression of BCL2.
* BCL2 inhibits PPID.
* MAPK9/MAPK10/MAPK8 activates JUN by phosphorylation.
* CGAS activates STING1 via Cyclic GMP-AMP.
* ARF1 group activates STING1.
* STING1 activates TBK1.
* TBK1 activates IRF3.
* IRF3 induces expression of IFNB1.
* MAPK3/MAPK1 activates RPS6KA5 by phosphorylation.
* RPS6KA5 activates 125995859 [H3] group (125995859 [H3], 125995867 [H3], 125996066 [H3], 125996067 [H3], 125996078 [H3], 125996113 [H3], 125996115 [H3], 125996153 [H3], 125999475 [H3], 126004262 [H3], 126013502 [H3]) and CBX3/126018116 [CBX3] by phosphorylation.
* 125995859 [H3] group induces expression of CXCL8.
* CBX3/126018116 [CBX3] induces expression of CXCL8.
* The complex of ATG16L1 + ATG5 + ATG12 activates MAP1LC3A/MAP1LC3B.
* MYD88 indirectly activates TBK1.
* RRAGB group (RRAGB, RRAGA, RRAGD, RRAGC) activates MTOR/RPTOR/AKT1S1.
* 1-Phosphatidyl-1D-myo-inositol 3-phosphate binds WIPI1/WIPI2/126004417 [WIPI1_2].
* WIPI1/WIPI2/126004417 [WIPI1_2] binds TECPR1.
* TECPR1 binds ATG5.
* MAP1LC3A/MAP1LC3B binds SQSTM1 and CALCOCO2.
* CALCOCO2 binds UBA52 group (UBA52, RPS27A, UBC, UBB, 126011478 [RP-L40e], 126011332 [RP-S27Ae]) and SEPTIN2 group (SEPTIN2, SEPTIN3, SEPTIN9, SEPTIN6, SEPTIN8, SEPTIN11, SEPTIN7, 125999269 [SEPT7]).
* SQSTM1 binds UBA52 group and SEPTIN2 group.
* C3 is linked to ATG16L1 (relation type not given).
* ATG16L1 is linked to MAP1LC3A/MAP1LC3B (relation type not given).
* FNBP1L/FNBP1 indirectly inhibits SQSTM1 and CALCOCO2.
* NAIP activates NLRC4.
* NLRC4 activates the complex of PYCARD + 126016066 [CASP1].
* GLMN inhibits NLRC4.
* 126016066 [CASP1] activates IL1B and IL18.

[Genes]
* HKDC1 (125994999): hexokinase HKDC1 [K00844; EC 2.7.1.1]
* HK3 (126011928): hexokinase-3 [K00844; EC 2.7.1.1]
* HK2 (126024783): hexokinase-2 [K00844; EC 2.7.1.1]
* HK1 (126033517): hexokinase-1 [K00844; EC 2.7.1.1]
* 126001931: phosphatidylinositol 3-kinase catalytic subunit type 3 [K00914; EC 2.7.1.137]
* 126004512: LOW QUALITY PROTEIN: phosphatidylinositol 3-kinase catalytic subunit type 3-like [K00914; EC 2.7.1.137]
* PIK3CD (126011501): phosphatidylinositol 4,5-bisphosphate 3-kinase catalytic subunit delta isoform [K00922; EC 2.7.1.153]
* PIK3CB (126012035): phosphatidylinositol 4,5-bisphosphate 3-kinase catalytic subunit beta isoform [K00922; EC 2.7.1.153]
* PIK3CA (126012036): phosphatidylinositol 4,5-bisphosphate 3-kinase catalytic subunit alpha isoform [K00922; EC 2.7.1.153]
* PLCG1 (126017276): 1-phosphatidylinositol 4,5-bisphosphate phosphodiesterase gamma-1 isoform X1 [K01116; EC 3.1.4.11]
* CAPN1 (126018055): calpain-1 catalytic subunit [K01367; EC 3.4.22.52]
* 126016066: caspase-1-like [K01370; EC 3.4.22.36]
* BAX (126027215): apoptosis regulator BAX isoform X1 [K02159]
* BCL2 (126020600): apoptosis regulator Bcl-2 [K02161]
* NFKB1 (126027544): nuclear factor NF-kappa-B p105 subunit [K02580]
* NFKBIB (126027696): NF-kappa-B inhibitor beta [K02581]
* PIK3R1 (126001552): LOW QUALITY PROTEIN: phosphatidylinositol 3-kinase regulatory subunit alpha [K02649]
* PIK3R3 (126011086): phosphatidylinositol 3-kinase regulatory subunit gamma isoform X1 [K02649]
* PIK3R2 (126030200): phosphatidylinositol 3-kinase regulatory subunit beta [K02649]
* RIPK1 (125996165): receptor-interacting serine/threonine-protein kinase 1 [K02861; EC 2.7.11.1]
* 126011478: ubiquitin-large subunit ribosomal protein L40e [K02927]
* UBA52 (126029465): ubiquitin-60S ribosomal protein L40 [K02927]
* 126011332: ubiquitin-40S ribosomal protein S27a-like [K02977]
* RPS27A (126024387): ubiquitin-40S ribosomal protein S27a [K02977]
* GSK3B (126026205): glycogen synthase kinase-3 beta isoform X1 [K03083; EC 2.7.11.26]
* 126001960: S-phase kinase-associated protein 1-like [K03094]
* 126001977: S-phase kinase-associated protein 1-like [K03094]
* 126004511: S-phase kinase-associated protein 1-like [K03094]
* 126016286: S-phase kinase-associated protein 1-like [K03094]
* 126020554: S-phase kinase-associated protein 1-like [K03094]
* 126026111: S-phase kinase-associated protein 1 [K03094]
* SKP1 (126027783): S-phase kinase-associated protein 1 [K03094]
* TNF (125996221): tumor necrosis factor [K03156]
* TNFRSF1A (126006951): LOW QUALITY PROTEIN: tumor necrosis factor receptor superfamily member 1A [K03158]
* TRADD (126027480): tumor necrosis factor receptor type 1-associated DEATH domain protein [K03171]
* TRAF2 (126009254): TNF receptor-associated factor 2 [K03173; EC 2.3.2.27]
* TRAF6 (126017923): TNF receptor-associated factor 6 [K03175; EC 2.3.2.27]
* CUL1 (126002926): cullin-1 [K03347]
* 126032439: cullin 1 [K03347]
* FBXW11 (126012220): F-box/WD repeat-containing protein 11 isoform X1 [K03362]
* BTRC (126033833): F-box/WD repeat-containing protein 1A isoform X1 [K03362]
* CAPN2 (126013535): calpain-2 catalytic subunit [K03853; EC 3.4.22.53]
* RBX1 (126006345): E3 ubiquitin-protein ligase RBX1 [K03868; EC 2.3.2.32]
* 126032651: E3 ubiquitin-protein ligase RBX1 [K03868; EC 2.3.2.32]
* C3 (126031197): complement C3 [K03990]
* CAST (126001985): calpastatin [K04281]
* EGFR (126013961): epidermal growth factor receptor [K04361; EC 2.7.10.1]
* MAPK3 (126029893): mitogen-activated protein kinase 3 [K04371; EC 2.7.11.24]
* MAPK1 (126033704): mitogen-activated protein kinase 1 [K04371; EC 2.7.11.24]
* IL1R1 (126024218): interleukin-1 receptor type 1 [K04386]
* CD14 (126028335): monocyte differentiation antigen CD14 [K04391]
* RAC1 (126030488): ras-related C3 botulinum toxin substrate 1 isoform X1 [K04392]
* 125994825: cell division control protein 42 homolog [K04393]
* 125998704: cell division control protein 42 homolog [K04393]
* CDC42 (126011308): cell division control protein 42 homolog isoform X1 [K04393]
* 126018299: cell division control protein 42 homolog [K04393]
* 126024665: LOW QUALITY PROTEIN: cell division control protein 42 homolog [K04393]
* 126028736: LOW QUALITY PROTEIN: cell division control protein 42 homolog [K04393]
* 126016054: caspase-13-like [K04394; EC 3.4.22.57, 3.4.22.64]
* 126016453: LOW QUALITY PROTEIN: caspase-13-like [K04394; EC 3.4.22.57, 3.4.22.64]
* TAB1 (126006234): TGF-beta-activated kinase 1 and MAP3K7-binding protein 1 [K04403]
* TAB2 (126031061): TGF-beta-activated kinase 1 and MAP3K7-binding protein 2 isoform X1 [K04404]
* MAP3K7 (126006708): mitogen-activated protein kinase kinase kinase 7 isoform X1 [K04427; EC 2.7.11.25]
* CRK (126021156): LOW QUALITY PROTEIN: adapter molecule crk [K04438]
* CRKL (126033713): crk-like protein [K04438]
* MAPK9 (126015663): mitogen-activated protein kinase 9 isoform X1 [K04440; EC 2.7.11.24]
* MAPK10 (126032054): mitogen-activated protein kinase 10 isoform X1 [K04440; EC 2.7.11.24]
* MAPK8 (126033690): mitogen-activated protein kinase 8 isoform X1 [K04440; EC 2.7.11.24]
* MAPK14 (125996324): mitogen-activated protein kinase 14 isoform X1 [K04441; EC 2.7.11.24]
* MAPK13 (125996366): mitogen-activated protein kinase 13 [K04441; EC 2.7.11.24]
* MAPK11 (126006273): mitogen-activated protein kinase 11 [K04441; EC 2.7.11.24]
* MAPK12 (126006370): mitogen-activated protein kinase 12 [K04441; EC 2.7.11.24]
* RPS6KA5 (126003538): ribosomal protein S6 kinase alpha-5 [K04445; EC 2.7.11.1]
* JUN (126010979): transcription factor Jun [K04448]
* TP53 (125998025): LOW QUALITY PROTEIN: cellular tumor antigen p53 [K04451]
* AKT3 (126013417): RAC-gamma serine/threonine-protein kinase isoform X1 [K04456; EC 2.7.11.1]
* AKT2 (126028133): RAC-beta serine/threonine-protein kinase [K04456; EC 2.7.11.1]
* AKT1 (126033346): RAC-alpha serine/threonine-protein kinase [K04456; EC 2.7.11.1]
* CHUK (126033816): inhibitor of nuclear factor kappa-B kinase subunit alpha [K04467; EC 2.7.11.10]
* RHOA (126014129): LOW QUALITY PROTEIN: transforming protein RhoA [K04513]
* ROCK1 (126003668): rho-associated protein kinase 1 [K04514; EC 2.7.11.39]
* IL1B (126024019): interleukin-1 beta [K04519]
* BCL2L1 (126017437): bcl-2-like protein 1 [K04570]
* RPS6KB1 (126006378): ribosomal protein S6 kinase beta-1 [K04688; EC 2.7.11.1]
* RPS6KB2 (126019034): ribosomal protein S6 kinase beta-2 isoform X1 [K04688; EC 2.7.11.1]
* ATM (126016124): LOW QUALITY PROTEIN: serine-protein kinase ATM [K04728; EC 2.7.11.1]
* MYD88 (125998189): myeloid differentiation primary response protein MyD88 [K04729]
* NFKBIA (125998702): NF-kappa-B inhibitor alpha [K04734]
* RELA (126019025): transcription factor p65 [K04735]
* ITPR1 (125998103): inositol 1,4,5-trisphosphate receptor type 1 isoform X1 [K04958]
* ITPR2 (126022840): LOW QUALITY PROTEIN: inositol 1,4,5-trisphosphate receptor type 2 [K04959]
* ITPR3 (125996360): inositol 1,4,5-trisphosphate receptor type 3 [K04960]
* TBK1 (126021869): serine/threonine-protein kinase TBK1 isoform X1 [K05410; EC 2.7.11.10]
* IRF3 (126027203): interferon regulatory factor 3 [K05411]
* IFNB1 (126002675): interferon beta [K05415]
* IL18 (126015838): interleukin 18 [K05482]
* ACTG1 (126013539): actin, cytoplasmic 2 [K05692]
* ACTB (126030444): actin, cytoplasmic 1 [K05692]
* ACTN1 (126003979): alpha-actinin-1 isoform X1 [K05699]
* ACTN4 (126027586): alpha-actinin-4 isoform X1 [K05699]
* VCL (126030845): vinculin isoform X1 [K05700]
* SRC (126017330): proto-oncogene tyrosine-protein kinase Src isoform X1 [K05704; EC 2.7.10.2]
* ITGB1 (126013943): integrin beta-1 [K05719]
* PTK2 (126009430): focal adhesion kinase 1 isoform X1 [K05725; EC 2.7.10.2]
* BCAR1 (126027351): breast cancer anti-estrogen resistance protein 1 isoform X1 [K05726]
* DIAPH1 (126027949): protein diaphanous homolog 1 [K05740]
* WASF2 (126011102): actin-binding protein WASF2 [K05748]
* WASF1 (126005873): actin-binding protein WASF1 isoform X1 [K05753]
* ARPC5L (126009670): actin-related protein 2/3 complex subunit 5-like protein [K05754]
* ARPC5 (126013498): actin-related protein 2/3 complex subunit 5 [K05754]
* 126001964: actin-related protein 2\/3 complex subunit 3-like [K05756]
* 126013945: actin-related protein 2\/3 complex subunit 3 [K05756]
* 126030661: actin-related protein 2\/3 complex subunit 3 [K05756]
* ARPC1B (126030448): actin-related protein 2/3 complex subunit 1B isoform X1 [K05757]
* ARPC1A (126030449): actin-related protein 2/3 complex subunit 1A [K05757]
* ARPC2 (126000882): actin-related protein 2/3 complex subunit 2 [K05758]
* PFN1 (126011975): profilin-1 [K05759]
* PFN3 (126012000): profilin-3 [K05759]
* PFN4 (126024051): profilin-4 [K05759]
* PFN2 (126025567): profilin-2 isoform X1 [K05759]
* PXN (126030593): paxillin isoform X1 [K05760]
* PLCD1 (125998170): 1-phosphatidylinositol 4,5-bisphosphate phosphodiesterase delta-1 isoform X1 [K05857; EC 3.1.4.11]
* PLCD4 (126000864): 1-phosphatidylinositol 4,5-bisphosphate phosphodiesterase delta-4 [K05857; EC 3.1.4.11]
* PLCD3 (126000994): 1-phosphatidylinositol 4,5-bisphosphate phosphodiesterase delta-3 [K05857; EC 3.1.4.11]
* PLCB1 (126017277): 1-phosphatidylinositol 4,5-bisphosphate phosphodiesterase beta-1 isoform X1 [K05858; EC 3.1.4.11]
* PLCB3 (126017588): 1-phosphatidylinositol 4,5-bisphosphate phosphodiesterase beta-3 [K05858; EC 3.1.4.11]
* PLCB4 (126018105): 1-phosphatidylinositol 4,5-bisphosphate phosphodiesterase beta-4 isoform X1 [K05858; EC 3.1.4.11]
* PLCB2 (126024570): 1-phosphatidylinositol 4,5-bisphosphate phosphodiesterase beta-2 [K05858; EC 3.1.4.11]
* PLCG2 (126027269): 1-phosphatidylinositol 4,5-bisphosphate phosphodiesterase gamma-2 [K05859; EC 3.1.4.11]
* PLCE1 (126033783): 1-phosphatidylinositol 4,5-bisphosphate phosphodiesterase epsilon-1 [K05860; EC 3.1.4.11]
* PLCZ1 (126022028): 1-phosphatidylinositol 4,5-bisphosphate phosphodiesterase zeta-1 [K05861; EC 3.1.4.11]
* VDAC1 (126027768): voltage-dependent anion-selective channel protein 1 [K05862]
* PPID (126003884): peptidyl-prolyl cis-trans isomerase D [K05864; EC 5.2.1.8]
* PRKCD (126013204): protein kinase C delta type [K06068; EC 2.7.11.13]
* CTTN (126019056): src substrate cortactin isoform X1 [K06106]
* HCLS1 (126026251): hematopoietic lineage cell-specific protein [K06106]
* CD44 (126017620): CD44 antigen [K06256]
* TLN1 (126008648): talin-1 isoform X1 [K06271]
* TLN2 (126008753): talin-2 isoform X1 [K06271]
* ILK (126018161): integrin-linked protein kinase [K06272; EC 2.7.11.1]
* ITGA5 (126022672): integrin alpha-5 [K06484]
* 125999459: LOW QUALITY PROTEIN: E3 ubiquitin-protein ligase Mdm2-like [K06643; EC 2.3.2.27]
* MDM2 (126021915): E3 ubiquitin-protein ligase Mdm2 isoform X1 [K06643; EC 2.3.2.27]
* 126009645: ubiquitin-conjugating enzyme E2 D3-like [K06689; EC 2.3.2.23]
* UBE2D2 (126027057): ubiquitin-conjugating enzyme E2 D2 [K06689; EC 2.3.2.23]
* UBE2D3 (126027547): ubiquitin-conjugating enzyme E2 D3 [K06689; EC 2.3.2.23]
* UBE2D1 (126033554): ubiquitin-conjugating enzyme E2 D1 [K06689; EC 2.3.2.23]
* FOXO1 (126016208): forkhead box protein O1 [K07201]
* MTOR (126011494): serine/threonine-protein kinase mTOR [K07203; EC 2.7.11.1]
* RPTOR (126012995): regulatory-associated protein of mTOR isoform X1 [K07204]
* IKBKB (126006407): inhibitor of nuclear factor kappa-B kinase subunit beta isoform X1 [K07209; EC 2.7.11.10]
* IKBKG (125999080): NF-kappa-B essential modulator isoform X1 [K07210]
* BCL10 (126005943): B-cell lymphoma/leukemia 10 [K07368]
* MALT1 (126020581): mucosa-associated lymphoid tissue lymphoma translocation protein 1 isoform X1 [K07369; EC 3.4.22.-]
* 126009031: ADP-ribosylation factor 1-like [K07937]
* ARF1 (126015537): ADP-ribosylation factor 1 [K07937]
* 126019502: ADP-ribosylation factor 2 [K07937]
* 126025953: ADP-ribosylation factor 1-like [K07937]
* 126027109: ADP-ribosylation factor 1-like [K07937]
* ARF6 (125999524): ADP-ribosylation factor 6 [K07941]
* PIK3R4 (125998220): phosphoinositide 3-kinase regulatory subunit 4 isoform X1 [K08333; EC 2.7.11.1]
* BECN2 (126014252): LOW QUALITY PROTEIN: beclin-2 [K08334]
* BECN1 (126017825): beclin-1 [K08334]
* ATG12 (126006116): ubiquitin-like protein ATG12 isoform X1 [K08336]
* ATG5 (126005900): autophagy protein 5 isoform X1 [K08339]
* CAPNS1 (126027650): calpain, small subunit 1 [K08583]
* NOD1 (126025525): nucleotide-binding oligomerization domain-containing protein 1 [K08727]
* 126002106: cytochrome c [K08738]
* 126009755: cytochrome c [K08738]
* 126013516: cytochrome c [K08738]
* 126015739: cytochrome c [K08738]
* 126016071: cytochrome c [K08738]
* 126020038: cytochrome c [K08738]
* 126020042: cytochrome c [K08738]
* 126024011: cytochrome c [K08738]
* 126031102: cytochrome c [K08738]
* UBC (126002022): polyubiquitin-C isoform X1 [K08770]
* UBB (126013678): polyubiquitin-B isoform X1 [K08770]
* GSK3A (126028132): glycogen synthase kinase-3 alpha [K08822; EC 2.7.11.26]
* RIPK2 (126020842): receptor-interacting serine/threonine-protein kinase 2 [K08846; EC 2.7.11.1]
* FOXO3 (126005875): forkhead box protein O3 [K09408]
* CXCL8 (126032265): interleukin-8 [K10030]
* TLR4 (126009607): LOW QUALITY PROTEIN: toll-like receptor 4 [K10160]
* TLR5 (126013389): toll-like receptor 5 [K10168]
* MYL2 (126031105): myosin regulatory light chain 2, ventricular/cardiac muscle isoform isoform X1 [K10351]
* MAP1LC3A (126017478): microtubule-associated proteins 1A\/1B light chain 3A [K10435]
* MAP1LC3B (126027790): microtubule-associated proteins 1A\/1B light chain 3B [K10435]
* UBE2N (126021962): ubiquitin-conjugating enzyme E2 N [K10580; EC 2.3.2.23]
* RBCK1 (126017340): ranBP-type and C3HC4-type zinc finger-containing protein 1 [K10630; EC 2.3.2.31]
* 125995859: uncharacterized protein LOC125995859 [K11253]
* 125995867: uncharacterized protein LOC125995867 [K11253]
* 125996066: LOW QUALITY PROTEIN: uncharacterized protein LOC125996066 [K11253]
* 125996067: uncharacterized protein LOC125996067 [K11253]
* 125996078: uncharacterized protein LOC125996078 [K11253]
* 125996113: histone H3.1 [K11253]
* 125996115: histone H3.1 [K11253]
* 125996153: histone H3.1 [K11253]
* 125999475: histone H3.3A-like [K11253]
* 126004262: histone H3.3A [K11253]
* 126013502: histone H3.3A [K11253]
* 126018116: chromobox protein homolog 3-like [K11586]
* CBX3 (126020532): chromobox protein homolog 3 [K11586]
* RNF31 (126001179): E3 ubiquitin-protein ligase RNF31 [K11974; EC 2.3.2.31]
* FOXO4 (125999208): forkhead box protein O4 isoform X1 [K12358]
* ELMO1 (126020404): engulfment and cell motility protein 1 isoform X1 [K12366]
* CCL5 (126033488): C-C motif chemokine 5 [K12499]
* STING1 (126027042): stimulator of interferon genes protein [K12654]
* MYL7 (126031404): myosin regulatory light chain 2, atrial isoform [K12754]
* MYL9 (126017460): myosin regulatory light polypeptide 9 [K12755]
* 126003803: myosin regulatory light chain 12B [K12757]
* 126003804: myosin regulatory light polypeptide 9 [K12757]
* MYL11 (126030983): myosin regulatory light chain 11 [K12758]
* ARHGEF2 (126020693): rho guanine nucleotide exchange factor 2 isoform X1 [K12791]
* TAB3 (125998682): TGF-beta-activated kinase 1 and MAP3K7-binding protein 3 isoform X1 [K12793]
* PYCARD (126030953): apoptosis-associated speck-like protein containing a CARD [K12799]
* NLRC4 (126023804): NLR family CARD domain-containing protein 4 [K12805]
* NAIP (126001863): baculoviral IAP repeat-containing protein 1 [K12807]
* U2AF1 (126025653): splicing factor U2AF 35 kDa subunit [K12836]
* U2AF1L4 (126027663): splicing factor U2AF 35 kDa subunit [K12836]
* DOCK1 (126033605): dedicator of cytokinesis protein 1 [K13708]
* SQSTM1 (126015660): sequestosome-1 isoform X1 [K14381]
* BNIP3 (126033617): BCL2\/adenovirus E1B 19 kDa protein-interacting protein 3 [K15464]
* AKT1S1 (126027823): proline-rich AKT1 substrate 1 isoform X1 [K16184]
* RRAGB (125999228): Ras-related GTP-binding protein A/B [K16185]
* RRAGA (126002465): Ras-related GTP-binding protein A/B [K16185]
* RRAGD (126006737): Ras-related GTP-binding protein C/D [K16186]
* RRAGC (126011158): Ras-related GTP-binding protein C/D [K16186]
* SEPTIN3 (126006281): neuronal-specific septin-3 isoform X1 [K16938]
* SEPTIN9 (126013214): septin-9 isoform X1 [K16938]
* SEPTIN6 (125999540): septin-6 [K16939]
* SEPTIN8 (126027742): septin-8 isoform X1 [K16939]
* SEPTIN11 (126032611): septin-11 isoform X1 [K16939]
* SEPTIN2 (126009108): septin-2 [K16942]
* 125999269: LOW QUALITY PROTEIN: septin-7-like [K16944]
* SEPTIN7 (126020298): septin-7 [K16944]
* ACTR2 (126024353): actin-related protein 2 isoform X1 [K17260]
* ROCK2 (126024093): rho-associated protein kinase 2 [K17388; EC 2.7.11.39]
* CGAS (126014330): cyclic GMP-AMP synthase [K17834; EC 2.7.7.86]
* FOXO6 (126011077): forkhead box protein O6 [K17847]
* ATG14 (126004135): beclin 1-associated autophagy-related key regulator [K17889]
* ATG16L1 (126002073): autophagy-related protein 16-1 isoform X1 [K17890]
* 126004417: LOW QUALITY PROTEIN: WD repeat domain phosphoinositide-interacting protein 2-like [K17908]
* WIPI1 (126017843): WD repeat domain phosphoinositide-interacting protein 1 [K17908]
* WIPI2 (126030434): WD repeat domain phosphoinositide-interacting protein 2 isoform X1 [K17908]
* TECPR1 (126030374): tectonin beta-propeller repeat-containing protein 1 isoform X1 [K17988]
* PRKCE (126023927): protein kinase C epsilon type isoform X1 [K18050; EC 2.7.11.13]
* PRKCQ (126013283): protein kinase C theta type [K18052; EC 2.7.11.13]
* CYTH4 (126006268): cytohesin-4 [K18441]
* CYTH1 (126013504): cytohesin-1 isoform X1 [K18441]
* CYTH2 (126027315): cytohesin-2 [K18441]
* CYTH3 (126030450): cytohesin-3 isoform X1 [K18441]
* ACTR3 (126009209): actin-related protein 3 [K18584]
* ELMO2 (126018365): engulfment and cell motility protein 2 [K18985]
* FNBP1L (126006707): formin-binding protein 1-like isoform X1 [K20121]
* FNBP1 (126009539): formin-binding protein 1 isoform X1 [K20121]
* SHARPIN (125997213): shank-associated RH domain-interacting protein [K20894]
* CALCOCO2 (126020337): LOW QUALITY PROTEIN: calcium-binding and coiled-coil domain-containing protein 2 [K21348]
* GLMN (126006710): glomulin [K23345]
* WASL (126005360): actin nucleation-promoting factor WASL [K23612]
* TIFA (126027923): TRAF-interacting protein with FHA domain-containing protein A [K23826]
* TNIP1 (126015490): TNFAIP3-interacting protein 1 [K23829]

This pathway is Shigellosis - Suncus etruscus (white-toothed pygmy shrew).
KEGG pathway setr05131
Class: Human Diseases > Infectious disease: bacterial

Shigellosis, or bacillary dysentery, is an intestinal infection caused by Shigella, a genus of enterobacteria. Shigella are potential food-borne pathogens that are capable of colonizing the intestinal epithelium by exploiting epithelial-cell functions and circumventing the host innate immune response. During basolateral entry into the host-cell cytoplasm, Shigella deliver a subset of effectors into the host cells through the type III secretion system. The effectors induce membrane ruffling through the stimulation of the Rac1-WAVE-Arp2/3 pathway, enabling bacterial entry into the epithelial cells. During multiplication within the cells, Shigella secrete another subset of effectors. VirG induces actin polymerization at one pole of the bacteria, allowing the bacteria to spread intracellularly and to infect adjacent cells. OspF, OspG and IpaH(9.8) downregulate the production of proinflammatory cytokines such as IL-8, helping bacteria circumvent the innate immune response.
